A KEGG organism pathway
Organism: Oceanisphaera avium (Prokaryotes > Bacteria > other Gammaproteobacteria > Oceanisphaera)
Genes are placed on KEGG's reference pathway by orthology. The organism may not use every step.

Reactions
  L-Tyrosine => L-Tyrosyl-tRNA(Tyr). ATP + L-Tyrosine + tRNA(Tyr) <=> AMP + Diphosphate + L-Tyrosyl-tRNA(Tyr) (R02918, EC 6.1.1.1). Catalysed by tyrosyl-tRNA synthetase: CBP12_00260, CBP12_08815.
  L-Alanine => L-Alanyl-tRNA. ATP + L-Alanine + tRNA(Ala) <=> AMP + Diphosphate + L-Alanyl-tRNA (R03038, EC 6.1.1.7). Catalysed by alanyl-tRNA synthetase: CBP12_12805.
  L-Arginine => L-Arginyl-tRNA(Arg). ATP + L-Arginine + tRNA(Arg) <=> AMP + Diphosphate + L-Arginyl-tRNA(Arg) (R03646, EC 6.1.1.19). Catalysed by arginyl-tRNA synthetase: CBP12_09245.
  L-Asparagine => L-Asparaginyl-tRNA(Asn). ATP + L-Asparagine + tRNA(Asn) <=> AMP + Diphosphate + L-Asparaginyl-tRNA(Asn) (R03648, EC 6.1.1.22). Catalysed by asparaginyl-tRNA synthetase: CBP12_04420.
  L-Cysteine => L-Cysteinyl-tRNA(Cys). ATP + L-Cysteine + tRNA(Cys) <=> AMP + Diphosphate + L-Cysteinyl-tRNA(Cys) (R03650, EC 6.1.1.16). Catalysed by cysteinyl-tRNA synthetase: CBP12_01480.
  L-Glutamine => Glutaminyl-tRNA. ATP + L-Glutamine + tRNA(Gln) <=> AMP + Diphosphate + Glutaminyl-tRNA (R03652, EC 6.1.1.18). Catalysed by glutaminyl-tRNA synthetase: CBP12_01940.
  Glycine => Glycyl-tRNA(Gly). ATP + Glycine + tRNA(Gly) <=> AMP + Diphosphate + Glycyl-tRNA(Gly) (R03654, EC 6.1.1.14). Catalysed by glycyl-tRNA synthetase alpha chain: CBP12_10520; glycyl-tRNA synthetase beta chain: CBP12_10515.
  L-Histidine => L-Histidyl-tRNA(His). ATP + L-Histidine + tRNA(His) <=> AMP + Diphosphate + L-Histidyl-tRNA(His) (R03655, EC 6.1.1.21). Catalysed by histidyl-tRNA synthetase: CBP12_00165.
  L-Isoleucine => L-Isoleucyl-tRNA(Ile). ATP + L-Isoleucine + tRNA(Ile) <=> AMP + Diphosphate + L-Isoleucyl-tRNA(Ile) (R03656, EC 6.1.1.5). Catalysed by isoleucyl-tRNA synthetase: CBP12_07815.
  L-Leucine => L-Leucyl-tRNA. ATP + L-Leucine + tRNA(Leu) <=> AMP + Diphosphate + L-Leucyl-tRNA (R03657, EC 6.1.1.4). Catalysed by leucyl-tRNA synthetase: CBP12_06325.
  L-Lysine => L-Lysyl-tRNA. ATP + L-Lysine + tRNA(Lys) <=> AMP + Diphosphate + L-Lysyl-tRNA (R03658, EC 6.1.1.6). Catalysed by lysyl-tRNA synthetase, class II: CBP12_08135.
  L-Methionine => L-Methionyl-tRNA. ATP + L-Methionine + tRNA(Met) <=> AMP + Diphosphate + L-Methionyl-tRNA (R03659, EC 6.1.1.10). Catalysed by methionyl-tRNA synthetase: metG (CBP12_03745).
  L-Methionyl-tRNA + 10-Formyltetrahydrofolate <=> Tetrahydrofolate + N-Formylmethionyl-tRNA (R03940, EC 2.1.2.9). Catalysed by methionyl-tRNA formyltransferase: CBP12_11850.
  L-Phenylalanine => L-Phenylalanyl-tRNA(Phe). ATP + L-Phenylalanine + tRNA(Phe) <=> AMP + Diphosphate + L-Phenylalanyl-tRNA(Phe) (R03660, EC 6.1.1.20). Catalysed by phenylalanyl-tRNA synthetase alpha chain: CBP12_03320; phenylalanyl-tRNA synthetase beta chain: CBP12_03325.
  L-Proline => L-Prolyl-tRNA(Pro). ATP + L-Proline + tRNA(Pro) <=> AMP + Diphosphate + L-Prolyl-tRNA(Pro) (R03661, EC 6.1.1.15). Catalysed by prolyl-tRNA synthetase: CBP12_06145.
  L-Serine => L-Seryl-tRNA(Ser). ATP + L-Serine + tRNA(Ser) <=> AMP + Diphosphate + L-Seryl-tRNA(Ser) (R03662, EC 6.1.1.11). Catalysed by seryl-tRNA synthetase: CBP12_05165.
  L-Threonine => L-Threonyl-tRNA(Thr). ATP + L-Threonine + tRNA(Thr) <=> AMP + Diphosphate + L-Threonyl-tRNA(Thr) (R03663, EC 6.1.1.3). Catalysed by threonyl-tRNA synthetase: CBP12_03300.
  L-Tryptophan => L-Tryptophanyl-tRNA(Trp). ATP + L-Tryptophan + tRNA(Trp) <=> AMP + Diphosphate + L-Tryptophanyl-tRNA(Trp) (R03664, EC 6.1.1.2). Catalysed by tryptophanyl-tRNA synthetase: CBP12_13010.
  L-Valine => L-Valyl-tRNA(Val). ATP + L-Valine + tRNA(Val) <=> AMP + Diphosphate + L-Valyl-tRNA(Val) (R03665, EC 6.1.1.9). Catalysed by valyl-tRNA synthetase: CBP12_12400.
  L-Aspartate => L-Aspartyl-tRNA(Asp). tRNA(Asp) + L-Aspartate + ATP <=> L-Aspartyl-tRNA(Asp) + Diphosphate + AMP (R05577, EC 6.1.1.12). Catalysed by aspartyl-tRNA synthetase: CBP12_00890.
  L-Glutamate => L-Glutamyl-tRNA(Glu). tRNA(Glu) + L-Glutamate + ATP <=> L-Glutamyl-tRNA(Glu) + Diphosphate + AMP (R05578, EC 6.1.1.17). Catalysed by glutamyl-tRNA synthetase: CBP12_06920.
  L-Serine => L-Seryl-tRNA(Sec). ATP + L-Serine + tRNA(Sec) <=> AMP + Diphosphate + L-Seryl-tRNA(Sec) (R08218, EC 6.1.1.11). Catalysed by seryl-tRNA synthetase: CBP12_05165.
  L-Seryl-tRNA(Sec) => L-Selenocysteinyl-tRNA(Sec). L-Seryl-tRNA(Sec) + Selenophosphoric acid <=> L-Selenocysteinyl-tRNA(Sec) + Orthophosphate (R08219, EC 2.9.1.1). Catalysed by L-seryl-tRNA(Ser) seleniumtransferase: CBP12_08355.

Other genes on the map
  CBP12_00735: tRNA-Tyr [K14236]
  CBP12_00740: tRNA-Tyr [K14236]
  CBP12_00810: tRNA-Arg [K14219]
  CBP12_00955: tRNA-Lys [K14229]
  CBP12_00960: tRNA-Val [K14237]
  CBP12_00965: tRNA-Val [K14237]
  CBP12_00970: tRNA-Val [K14237]
  CBP12_00975: tRNA-Lys [K14229]
  CBP12_00980: tRNA-Val [K14237]
  CBP12_00985: tRNA-Lys [K14229]
  CBP12_00990: tRNA-Val [K14237]
  CBP12_00995: tRNA-Lys [K14229]
  CBP12_01000: tRNA-Val [K14237]
  CBP12_01005: tRNA-Lys [K14229]
  CBP12_01190: tRNA-Pro [K14232]
  CBP12_01450: tRNA-His [K14226]
  CBP12_01455: tRNA-Arg [K14219]
  CBP12_01900: tRNA-Asn [K14220]
  CBP12_01905: tRNA-Asn [K14220]
  CBP12_01910: tRNA-Asn [K14220]
  CBP12_01915: tRNA-Asn [K14220]
  CBP12_02010: tRNA-Ser [K14233]
  CBP12_02095: tRNA-Asn [K14220]
  CBP12_02330: tRNA-Ser [K14233]
  CBP12_03260: tRNA-Val [K14237]
  CBP12_03265: tRNA-Val [K14237]
  CBP12_03545: tRNA-Met [K14230]
  CBP12_03550: tRNA-Met [K14230]
  CBP12_03555: tRNA-Met [K14230]
  CBP12_03560: tRNA-Met [K14230]
  CBP12_04105: tRNA-Ser [K14233]
  CBP12_04505: tRNA-Leu [K14228]
  CBP12_04510: tRNA-Cys [K14222]
  CBP12_05045: tRNA-Met [K14230]
  CBP12_05050: tRNA-Leu [K14228]
  CBP12_05590: tRNA-Asp [K14221]
  CBP12_06260: tRNA-Met [K14230]
  CBP12_06265: tRNA-Gln [K14223]
  CBP12_06270: tRNA-Gln [K14223]
  CBP12_06275: tRNA-Met [K14230]
  CBP12_06280: tRNA-Leu [K14228]
  CBP12_06285: tRNA-Gln [K14223]
  CBP12_06900: tRNA-Ala [K14218]
  CBP12_06905: tRNA-Ala [K14218]
  CBP12_06910: tRNA-Ala [K14218]
  CBP12_06915: tRNA-Ala [K14218]
  CBP12_07005: tRNA-Asp [K14221]
  CBP12_07020: tRNA-Glu [K14224]
  CBP12_07170: tRNA-Gly [K14225]
  CBP12_07175: tRNA-Gly [K14225]
  CBP12_07180: tRNA-Gly [K14225]
  CBP12_07185: tRNA-Gly [K14225]
  CBP12_07190: tRNA-Gly [K14225]
  CBP12_07605: tRNA-Trp [K14235]
  CBP12_07650: tRNA-Asp [K14221]
  CBP12_07665: tRNA-Ala [K14218]
  CBP12_07670: tRNA-Ile [K14227]
  CBP12_08365: tRNA-Sec [K14238]
  CBP12_08415: tRNA-Met [K14230]
  CBP12_08720: tRNA-Glu [K14224]
  CBP12_09010: tRNA-Trp [K14235]
  CBP12_09015: tRNA-Thr [K14234]
  CBP12_09020: tRNA-Gly [K14225]
  CBP12_09025: tRNA-Tyr [K14236]
  CBP12_09030: tRNA-Thr [K14234]
  CBP12_09175: tRNA-Asp [K14221]
  CBP12_09190: tRNA-Glu [K14224]
  CBP12_09745: tRNA-Pro [K14232]
  CBP12_09750: tRNA-Pro [K14232]
  CBP12_09755: tRNA-Leu [K14228]
  CBP12_09760: tRNA-His [K14226]
  CBP12_09765: tRNA-Arg [K14219]
  CBP12_10140: tRNA-Thr [K14234]
  CBP12_10155: tRNA-Ala [K14218]
  CBP12_10160: tRNA-Ile [K14227]
  CBP12_10570: tRNA-Glu [K14224]
  CBP12_11445: tRNA-Ile [K14227]
  CBP12_11450: tRNA-Ala [K14218]
  CBP12_11910: tRNA-Glu [K14224]
  CBP12_12430: tRNA-Leu [K14228]
  CBP12_12505: tRNA-Thr [K14234]
  CBP12_12510: tRNA-Phe [K14231]
  CBP12_12515: tRNA-Phe [K14231]
  CBP12_12520: tRNA-Phe [K14231]
  CBP12_12815: tRNA-Ser [K14233]
  CBP12_12820: tRNA-Arg [K14219]
  CBP12_12825: tRNA-Arg [K14219]
  CBP12_12830: tRNA-Arg [K14219]

Compounds on the reference map, across all species
L-Glutamate; Glycine; L-Alanine; L-Lysine; L-Aspartate; L-Arginine; L-Glutamine; L-Serine; L-Methionine; L-Tryptophan; L-Phenylalanine; L-Tyrosine; L-Cysteine; Tetrahydrofolate; L-Leucine; L-Histidine; L-Proline; L-Asparagine; L-Valine; L-Threonine; 10-Formyltetrahydrofolate; L-Isoleucine; L-Alanyl-tRNA; O-Phospho-L-serine; L-Lysyl-tRNA; L-Leucyl-tRNA; L-Arginyl-tRNA(Arg); Glutaminyl-tRNA; Glycyl-tRNA(Gly); L-Methionyl-tRNA; L-Seryl-tRNA(Ser); L-Valyl-tRNA(Val); L-Prolyl-tRNA(Pro); L-Tyrosyl-tRNA(Tyr); L-Aspartyl-tRNA(Asp); L-Glutamyl-tRNA(Glu); L-Histidyl-tRNA(His); L-Threonyl-tRNA(Thr); L-Cysteinyl-tRNA(Cys); L-Isoleucyl-tRNA(Ile); N-Formylmethionyl-tRNA; L-Asparaginyl-tRNA(Asn); L-Phenylalanyl-tRNA(Phe); L-Tryptophanyl-tRNA(Trp); L-Glutamyl-tRNA(Gln); L-Aspartyl-tRNA(Asn); L-Seryl-tRNA(Sec); L-Selenocysteinyl-tRNA(Sec); L-Pyrrolysine; O-Phosphoseryl-tRNA(Sec); O-Phosphoseryl-tRNA(Cys); L-Pyrrolysyl-tRNA(Pyl)

This pathway is Aminoacyl-tRNA biosynthesis - Oceanisphaera avium.
KEGG pathway ocm00970
Class: Genetic Information Processing > Translation

Related pathways
  Alanine, aspartate and glutamate metabolism; Glycine, serine and threonine metabolism; Cysteine and methionine metabolism; Valine, leucine and isoleucine biosynthesis; Lysine biosynthesis; Arginine and proline metabolism; Histidine metabolism; Tryptophan metabolism; Phenylalanine, tyrosine and tryptophan biosynthesis
